Inorganic Ion Transport and Metabolism in Devosia enhydra ATCC 23634
Subsystem of EMBL GEMs Devosia enhydra ATCC 23634, a genome-scale metabolic model of Devosia enhydra ATCC 23634. It holds 38 reactions and 29 genes.
The model file names no subsystems; reactions are grouped by the subsystem or pathway that their identifiers have in BiGG, VMH, KEGG or MetaCyc, so a group may be only a fragment of its pathway.

- Arsenate + 2 Reduced glutathione -> Arsenite + Oxidized glutathione + H2O in the cytosol. Arsenate reductase (EC 1.20.4.1), no gene assigned.
- Calcium [cytosol] + Sodium [periplasm] <-> Sodium [cytosol] + Calcium [periplasm]. Calcium / sodium antiporter (1:1), encoded by WP_072338924.1.
- H+ [cytosol] + 2 Chloride [periplasm] -> 2 Chloride [cytosol] + H+ [periplasm]. Chloride transport out via proton antiport (2:1) (periplasm), no gene assigned.
- 4 Cu+ + 4 H+ + O2 -> 4 Cu2+ + 2 H2O in the periplasm. Cuprous Oxidase (Cu+1) (EC 1.16.3), encoded by WP_084603707.1.
- Cu2+ [periplasm] -> Cu2+ [cytosol]. Copper transport in via permease (no H+), no gene assigned.
- ATP [cytosol] + Cu2+ [cytosol] + H2O [cytosol] -> ADP [cytosol] + H+ [cytosol] + Phosphate [cytosol] + Cu2+ [periplasm]. Copper (Cu+2) ABC transporter (periplasm) (EC 3.6.3.4), encoded by WP_072342616.1 or WP_072344550.1.
- ATP [cytosol] + H2O [cytosol] + Fe-enterobactin [periplasm] -> ADP [cytosol] + Fe-enterobactin [cytosol] + H+ [cytosol] + Phosphate [cytosol]. Fe-enterobactin transport via ABC system (periplasm) (EC 3.6.3.34), no gene assigned.
- 2 Fe-enterobactin + Reduced FMN -> 2 Enterochelin + 2 Fe2+ + FMN + 2 H+ in the cytosol. Fe-enterobactin reduction (Fe(III)-unloading), no gene assigned.
- Fe2+ [cytosol] + H+ [periplasm] -> H+ [cytosol] + Fe2+ [periplasm]. Iron (Fe+2) transport out via proton antiport (periplasm), encoded by WP_072342016.1.
- ATP [cytosol] + H2O [cytosol] + Fe2+ [periplasm] -> ADP [cytosol] + Fe2+ [cytosol] + H+ [cytosol] + Phosphate [cytosol]. Iron (II) transport via ABC system (periplasm), encoded by WP_072344314.1 or WP_072346619.1.
- 4 Fe2+ + 4 H+ + O2 -> 4 Fe3+ + 2 H2O in the periplasm. Ferroxidase (EC 1.16.3.1), encoded by WP_084603707.1.
- ATP [cytosol] + H2O [cytosol] + Fe3+ [periplasm] -> ADP [cytosol] + Fe3+ [cytosol] + H+ [cytosol] + Phosphate [cytosol]. Iron (III) transport via ABC system (periplasm to cytoplasm) (EC 3.6.3.30), encoded by WP_072345560.1 and WP_072346091.1 and WP_072346295.1.
- Enterochelin [periplasm] + H+ [periplasm] -> H+ [cytosol] + Enterochelin [extracellular space]. Enterochelin transport (secretion periplasm), no gene assigned.
- ATP [cytosol] + H2O [cytosol] + Hg2+ [cytosol] -> ADP [cytosol] + H+ [cytosol] + Phosphate [cytosol] + Hg2+ [periplasm]. Mercury (Hg+2) ABC transporter (periplasm), encoded by WP_072342616.1.
- Hg2+ [cytosol] + H+ [periplasm] -> H+ [cytosol] + Hg2+ [periplasm]. Mercury (Hg+2) transport out via proton antiport (periplasm), encoded by WP_072342016.1.
- Magnesium [periplasm] -> Magnesium [cytosol]. Magnesium (+2) transport in via diffusion, encoded by WP_072342726.1.
- ATP [cytosol] + H2O [cytosol] + Magnesium [periplasm] -> ADP [cytosol] + H+ [cytosol] + Magnesium [cytosol] + Phosphate [cytosol]. Magnesium (Mg+2) ABC transporter (ubtake, periplasm) (EC 3.6.3.2), encoded by WP_072339435.1 or WP_072341722.1.
- Mn2+ [cytosol] + H+ [periplasm] -> H+ [cytosol] + Mn2+ [periplasm]. Manganese (Mn+2) transport out via proton antiport (periplasm), encoded by WP_072342016.1.
- ATP [cytosol] + H2O [cytosol] + Molybdate [periplasm] -> ADP [cytosol] + H+ [cytosol] + Molybdate [cytosol] + Phosphate [cytosol]. Molybdate transport via ABC system (periplasm) (EC 3.6.3.29), encoded by (WP_072338803.1 and WP_072344215.1 and WP_084603538.1) or (WP_072338803.1 and WP_072338804.1 and WP_072338805.1 and WP_084603198.1) or (WP_072338803.1 and WP_072338805.1 and WP_072344215.1 and WP_084603538.1) or (WP_072338803.1 and WP_072344215.1 and WP_072344825.1 and WP_084603538.1).
- Sodium [cytosol] + H+ [periplasm] -> H+ [cytosol] + Sodium [periplasm]. Sodium transport out via proton antiport (cytoplasm to periplasm), encoded by WP_084603167.1.
- Ammonium [periplasm] <-> Ammonium [cytosol]. Ammonia reversible transport (periplasm), encoded by WP_072343098.1 (can also be spontaneous).
- O2 [periplasm] <-> O2 [cytosol]. O2 transport via diffusion (periplasm), spontaneous (no gene).
- ATP [cytosol] + H2O [cytosol] + Sulfate [periplasm] -> ADP [cytosol] + H+ [cytosol] + Phosphate [cytosol] + Sulfate [cytosol]. Sulfate transport via ABC system (periplasm) (EC 3.6.3.25), encoded by (WP_072338803.1 and WP_072344215.1 and WP_084603538.1) or (WP_072338803.1 and WP_072338804.1 and WP_072338805.1 and WP_084603198.1) or (WP_072338803.1 and WP_072338805.1 and WP_072344215.1 and WP_084603538.1) or (WP_072338803.1 and WP_072344215.1 and WP_072344825.1 and WP_084603538.1).
- ATP [cytosol] + H2O [cytosol] + Thiosulfate [periplasm] -> ADP [cytosol] + H+ [cytosol] + Phosphate [cytosol] + Thiosulfate [cytosol]. Thiosulfate transport via ABC system (periplasm) (EC 3.6.3.25), encoded by (WP_072338803.1 and WP_072344215.1 and WP_084603538.1) or (WP_072338803.1 and WP_072338804.1 and WP_072338805.1 and WP_084603198.1) or (WP_072338803.1 and WP_072338805.1 and WP_072344215.1 and WP_084603538.1) or (WP_072338803.1 and WP_072344215.1 and WP_072344825.1 and WP_084603538.1).
- ATP [cytosol] + Cadmium [cytosol] + H2O [cytosol] -> ADP [cytosol] + H+ [cytosol] + Phosphate [cytosol] + Cadmium [periplasm]. Cadmium (Cd+2) ABC transporter (periplasm) (EC 3.6.3.46), encoded by WP_072342616.1.
- Cadmium [periplasm] -> Cadmium [cytosol]. Cadmium (+2) transport in via permease (no H+), no gene assigned.
- Cadmium [cytosol] + H+ [periplasm] -> H+ [cytosol] + Cadmium [periplasm]. Cadmium (Cd+2) transport out via proton antiport (periplasm), encoded by WP_072342016.1.
- ATP [cytosol] + Co2+ [cytosol] + H2O [cytosol] -> ADP [cytosol] + H+ [cytosol] + Phosphate [cytosol] + Co2+ [periplasm]. Cobalt (Co+2) ABC transporter (periplasm), encoded by WP_072342616.1 or WP_072343634.1.
- Co2+ [periplasm] -> Co2+ [cytosol]. Cobalt transport in via permease (no H+), encoded by WP_072342726.1.
- Co2+ [cytosol] + H+ [periplasm] -> H+ [cytosol] + Co2+ [periplasm]. Cobalt (Co+2) transport out via proton antiport (periplasm), encoded by WP_072342016.1.
- H+ [periplasm] + Potassium [periplasm] -> H+ [cytosol] + Potassium [cytosol]. Potassium transport in via proton symport (periplasm), encoded by WP_072339974.1.
- Potassium [cytosol] + H+ [periplasm] -> H+ [cytosol] + Potassium [periplasm]. Potassium transport out via proton antiport (periplasm), encoded by WP_072346697.1 or WP_084603167.1 or WP_084603295.1.
- ATP [cytosol] + H2O [cytosol] + Nickel [cytosol] -> ADP [cytosol] + H+ [cytosol] + Phosphate [cytosol] + Nickel [periplasm]. Nickle (Ni+2) ABC transporter (periplasm) (EC 3.6.3.24), encoded by WP_072342616.1.
- Nickel [periplasm] -> Nickel [cytosol]. Nickel (+2) transport in via permease (no H+), encoded by WP_072342726.1.
- Nickel [cytosol] + H+ [periplasm] -> H+ [cytosol] + Nickel [periplasm]. Nickle (Ni+2) transport out via proton antiport (periplasm), encoded by WP_072342016.1.
- ATP [cytosol] + H2O [cytosol] + Zinc [cytosol] -> ADP [cytosol] + H+ [cytosol] + Phosphate [cytosol] + Zinc [periplasm]. Zinc (Zn+2) ABC transporter, efflux (periplasm) (EC 3.6.3.5), encoded by WP_072342616.1.
- ATP [cytosol] + H2O [cytosol] + Zinc [periplasm] -> ADP [cytosol] + H+ [cytosol] + Phosphate [cytosol] + Zinc [cytosol]. Zinc (Zn+2) transport via ABC system (periplasm) (EC 3.6.3.5), encoded by WP_072341907.1 and WP_072341910.1 and WP_072344519.1.
- Zinc [cytosol] + H+ [periplasm] -> H+ [cytosol] + Zinc [periplasm]. Zinc (Zn+2) transport out via proton antiport (periplasm), encoded by WP_072342016.1.